N(7)-methylguanine-tRNA biosynthesis in Telmatocola sphagniphila

Class: tRNA modification. Proteins placed by automatic annotation (unreviewed entries).

Member: tRNA (guanine(46)-N(7))-methyltransferase (EC 2.1.1.33). Genes: trmB (KIH39_03080, A0A8E6B9L7)
  guanosine(46) in tRNA + S-adenosyl-L-methionine = N(7)-methylguanosine(46) in tRNA + S-adenosyl-L-homocysteine [RHEA:42708]
